TRNA-queuosine biosynthesis in Caulobacter zeae

Class: tRNA modification. Proteins placed by automatic annotation (unreviewed entries).

Member: preQ1 synthase (EC 1.7.1.13). Genes: queF (SGCZBJ_03600, A0A2N5DQ28)
  7-aminomethyl-7-carbaguanine + 2 NADP(+) = 7-cyano-7-carbaguanine + 2 NADPH + 3 H(+) [RHEA:13409]
Member: tRNA-guanosine(34) preQ1 transglycosylase (EC 2.4.2.29). Genes: tgt (SGCZBJ_02495, A0A2N5DQP3)
  7-aminomethyl-7-carbaguanine + guanosine(34) in tRNA = 7-aminomethyl-7-carbaguanosine(34) in tRNA + guanine [RHEA:24104]
Member: S-adenosylmethionine:tRNA ribosyltransferase-isomerase (EC 2.4.99.17). Genes: queA (SGCZBJ_02500, A0A2N5DQK2)
  7-aminomethyl-7-carbaguanosine(34) in tRNA + S-adenosyl-L-methionine = epoxyqueuosine(34) in tRNA + adenine + L-methionine + 2 H(+) [RHEA:32155]
Member: epoxyqueuosine reductase (EC 1.17.99.6). Genes: queG (SGCZBJ_24820, A0A2N5CYI7)
  epoxyqueuosine(34) in tRNA + AH2 = queuosine(34) in tRNA + A + H2O [RHEA:32159]
